Pathway: Quorum sensing - Sinirhodobacter sp. HNIBRBA609
KEGG pathway sinr02024
Organism: Sinirhodobacter sp. HNIBRBA609 (Prokaryotes > Bacteria > Alphaproteobacteria > Paenirhodobacter)
Projected from a reference pathway through KEGG orthologs, so not all of it need apply to this organism.
Class: Cellular Processes > Cellular community - prokaryotes

Interactions and regulation (reference wiring, genes placed by orthology)
  O5O51_09775 [crp] induces expression of O5O51_05225 [zur].

Genes
  hfq (O5O51_07470): RNA chaperone Hfq [K03666]
  trpE (O5O51_06335): anthranilate synthase component I [K01657; EC 4.1.3.27]
  O5O51_06325: aminodeoxychorismate/anthranilate synthase component II [K01658; EC 4.1.3.27]
  O5O51_07560: 3-deoxy-7-phosphoheptulonate synthase class II [K01626; EC 2.5.1.54]
  O5O51_02900: autoinducer binding domain-containing protein [K07782]
  O5O51_05315: ABC transporter substrate-binding protein [K02055]
  O5O51_09760: ABC transporter substrate-binding protein [K02055]
  O5O51_11055: ABC transporter substrate-binding protein [K02055]
  O5O51_14295: ABC transporter substrate-binding protein [K02055]
  O5O51_05305: ABC transporter permease [K02053]
  O5O51_09745: ABC transporter permease [K02053]
  O5O51_11045: ABC transporter permease [K02053]
  O5O51_14285: ABC transporter permease [K02053]
  O5O51_05310: ABC transporter permease subunit [K02054]
  O5O51_09750: ABC transporter permease [K02054]
  O5O51_11050: ABC transporter permease [K02054]
  O5O51_14290: ABC transporter permease subunit [K02054]
  O5O51_05300: ABC transporter ATP-binding protein [K02052]
  O5O51_09755: ABC transporter ATP-binding protein [K02052]
  O5O51_11060: ABC transporter ATP-binding protein [K02052]
  O5O51_14280: ABC transporter ATP-binding protein [K02052]
  O5O51_03555: ABC transporter substrate-binding protein [K01999]
  O5O51_07550: ABC transporter substrate-binding protein [K01999]
  O5O51_11605: ABC transporter substrate-binding protein [K01999]
  O5O51_14135: ABC transporter substrate-binding protein [K01999]
  O5O51_14535: ABC transporter substrate-binding protein [K01999]
  O5O51_03560: branched-chain amino acid ABC transporter permease [K01997]
  O5O51_07535: branched-chain amino acid ABC transporter permease [K01997]
  O5O51_11615: branched-chain amino acid ABC transporter permease [K01997]
  O5O51_14130: branched-chain amino acid ABC transporter permease [K01997]
  O5O51_14550: branched-chain amino acid ABC transporter permease [K01997]
  O5O51_03565: branched-chain amino acid ABC transporter permease [K01998]
  O5O51_07530: branched-chain amino acid ABC transporter permease [K01998]
  O5O51_14125: branched-chain amino acid ABC transporter permease [K01998]
  O5O51_14540: branched-chain amino acid ABC transporter permease [K01998]
  O5O51_03570: ABC transporter ATP-binding protein [K01995]
  O5O51_11625: ATP-binding cassette domain-containing protein [K01995]
  O5O51_14145: ABC transporter ATP-binding protein [K01995]
  O5O51_14555: ABC transporter ATP-binding protein [K01995]
  O5O51_03575: ABC transporter ATP-binding protein [K01996]
  O5O51_07540: ABC transporter ATP-binding protein [K01996]
  O5O51_11620: ABC transporter ATP-binding protein [K01996]
  O5O51_14140: ABC transporter ATP-binding protein [K01996]
  O5O51_14530: ABC transporter ATP-binding protein [K01996]
  O5O51_14560: long-chain fatty acid--CoA ligase [K01897; EC 6.2.1.3]
  O5O51_09775: Crp/Fnr family transcriptional regulator [K10914]
  O5O51_05225: Fur family transcriptional regulator [K09823]
  ribA (O5O51_14795): GTP cyclohydrolase II [K01497; EC 3.5.4.25]
  ribD (O5O51_11920): bifunctional diaminohydroxyphosphoribosylaminopyrimidine deaminase/5-amino-6-(5-phosphoribosylamino)uracil reductase RibD [K11752; EC 3.5.4.26, 1.1.1.193]
  O5O51_05140: DMT family transporter [K09936]
  O5O51_02100: ABC transporter substrate-binding protein [K02035]
  O5O51_04105: peptide ABC transporter substrate-binding protein [K02035]
  O5O51_06470: ABC transporter substrate-binding protein [K02035]
  O5O51_07715: extracellular solute-binding protein [K02035]
  O5O51_02070: ABC transporter permease [K02033]
  O5O51_04100: ABC transporter permease [K02033]
  O5O51_06475: ABC transporter permease [K02033]
  O5O51_02065: ABC transporter permease [K02034]
  O5O51_04095: ABC transporter permease [K02034]
  O5O51_06480: ABC transporter permease [K02034]
  O5O51_02060: dipeptide ABC transporter ATP-binding protein [K02031]
  O5O51_04115: ABC transporter ATP-binding protein [K02031]
  O5O51_06485: ABC transporter ATP-binding protein [K02031]
  O5O51_04110: ABC transporter ATP-binding protein [K02032]
  O5O51_06490: ABC transporter ATP-binding protein [K02032]
  yidC (O5O51_13275): membrane protein insertase YidC [K03217]
  secE (O5O51_02670): preprotein translocase subunit SecE [K03073]
  secG (O5O51_04300): preprotein translocase subunit SecG [K03075]
  secY (O5O51_02870): preprotein translocase subunit SecY [K03076]
  yajC (O5O51_07355): preprotein translocase subunit YajC [K03210]
  secA (O5O51_15035): preprotein translocase subunit SecA [K03070; EC 7.4.2.8]
  ftsY (O5O51_04400): signal recognition particle-docking protein FtsY [K03110]
  secB (O5O51_00575): protein-export chaperone SecB [K03071]
  ffh (O5O51_01295): signal recognition particle protein [K03106; EC 3.6.5.4]
